Organism: Lonicera japonica
Source: MapMan bin assignment (PLAZA 5.0)

Neutral (4):
Lj2C1073T8, Lj3A958T70, Lj4C14T4, Lj3A958G64

Alkaline (3):
Lj2C262T20, Lj3A398G16, Lj6A522G42

Alkaline (1):
Lj1A1187G43

MapMan bin: Lipid metabolism > lipid degradation > sphingolipid degradation > ceramidase activities
Identifier: 5.7.5.2
Parent bin: Lipid metabolism > lipid degradation > sphingolipid degradation
Child terms with annotated genes: Lipid metabolism > lipid degradation > sphingolipid degradation > ceramidase activities > neutral ceramidase (NCER) (4); Lipid metabolism > lipid degradation > sphingolipid degradation > ceramidase activities > alkaline ceramidase (ACER) (3); Lipid metabolism > lipid degradation > sphingolipid degradation > ceramidase activities > alkaline ceramidase (TOD1) (1)
